# Glycosaminoglycan degradation - Frieseomelitta varia
KEGG pathway fvi00531
Organism: Frieseomelitta varia (Eukaryotes > Animals > Insects > Hymenoptera)
The steps and any description are KEGG's general ones. This genome's genes are matched to them by orthology.
Class: Metabolism > Glycan biosynthesis and metabolism

[Heparan sulfate degradation (module M00078, partly present)]
1) Heparan sulfate <=> (GlcA)2 (GlcN)1 (GlcNAc)1 (LIdoA)1 (S)4. Heparan sulfate + H2O <=> Heparan sulfate + G13034 (R07811, EC 3.2.1.166). Catalysed by heparanase: 122532798.
2) (GlcA)2 (GlcN)1 (GlcNAc)1 (LIdoA)1 (S)4 => (GlcA)2 (GlcN)1 (GlcNAc)1 (LIdoA)1 (S)3. G13034 + H2O <=> G13035 + Sulfate (R07812, EC 3.1.6.13). Catalysed by iduronate 2-sulfatase: Ids (122531240).
3) (GlcA)2 (GlcN)1 (GlcNAc)1 (LIdoA)1 (S)3 => (GlcA)2 (GlcN)1 (GlcNAc)1 (S)3. Reaction R07813. No gene is listed for this step.
4) (GlcA)2 (GlcN)1 (GlcNAc)1 (S)3 => (GlcA)2 (GlcN)1 (GlcNAc)1 (S)2. G13036 + H2O <=> G13037 + Sulfate (R07814, EC 3.10.1.1). Catalysed by N-sulfoglucosamine sulfohydrolase: Sgsh (122534142).
5) (GlcA)2 (GlcN)1 (GlcNAc)1 (S)2 => (GlcA)2 (GlcNAc)2 (S)2. Acetyl-CoA + G13037 <=> CoA + G13038 (R07815, EC 2.3.1.78). Catalysed by heparan-alpha-glucosaminide N-acetyltransferase: 122530843, 122533767.
6) (GlcA)2 (GlcNAc)2 (S)2 => (GlcA)2 (GlcNAc)1 (S)2. G13038 + H2O <=> G13039 + N-Acetyl-D-glucosamine (R07816, EC 3.2.1.50). Catalysed by alpha-N-acetylglucosaminidase: Naglu (122531920).
7) (GlcA)2 (GlcNAc)1 (S)2 => (GlcA)2 (GlcNAc)1 (S)1. Reaction R07817. No gene is listed for this step.
8) (GlcA)2 (GlcNAc)1 (S)1 => (GlcA)1 (GlcNAc)1 (S)1. G13040 + H2O <=> G09660 + D-Glucuronate (R07818, EC 3.2.1.31). Catalysed by beta-glucuronidase: 122528854.
9) (GlcA)1 (GlcNAc)1 (S)1 => (GlcA)1 (GlcNAc)1. G09660 + H2O <=> G02632 + Sulfate (R07819, EC 3.1.6.14). Catalysed by N-acetylglucosamine-6-sulfatase: 122536698.

[Dermatan sulfate degradation (module M00076, partly present)]
1) Dermatan sulfate => (GalNAc)2 (GlcA)1 (LIdoA)1 (S)3. Reaction R07820. No gene is listed for this step.
2) (GalNAc)2 (GlcA)1 (LIdoA)1 (S)3 => (GalNAc)2 (GlcA)1 (LIdoA)1 (S)2. G13041 + H2O <=> G13042 + Sulfate (R07821, EC 3.1.6.13). Catalysed by iduronate 2-sulfatase: Ids.
3) (GalNAc)2 (GlcA)1 (LIdoA)1 (S)2 => (GalNAc)2 (GlcA)1 (S)2. Reaction R07822. No gene is listed for this step.
4) (GalNAc)2 (GlcA)1 (S)2 => (GalNAc)2 (GlcA)1 (S)1. G12336 + H2O <=> G13043 + Sulfate (R07823, EC 3.1.6.12). Catalysed by arylsulfatase B: 122529279, 122529281, 122538128, 122532387, 122534537, 122535420.
5) (GalNAc)2 (GlcA)1 (S)1 => DWA-2. G13043 + H2O <=> DWA-2 + N-Acetylgalactosamine (R07824, EC 3.2.1.35). Catalysed by hyaluronoglucosaminidase: 122530246.

[Keratan sulfate degradation (module M00079, partly present)]
1) Keratan sulfate => (Gal)2 (GlcNAc)2 (S)3. Reaction R07805. No gene is listed for this step.
2) (Gal)2 (GlcNAc)2 (S)3 => (Gal)2 (GlcNAc)2 (S)2. Reaction R07806. No gene is listed for this step.
3) (Gal)2 (GlcNAc)2 (S)2 => (Gal)1 (GlcNAc)2 (S)2. Reaction R07807. No gene is listed for this step.
4) (Gal)1 (GlcNAc)2 (S)2 => (Gal)1 (GlcNAc)2 (S)1. G13073 + H2O <=> G13074 + Sulfate (R07808, EC 3.1.6.14). Catalysed by N-acetylglucosamine-6-sulfatase: 122536698.
5) (Gal)1 (GlcNAc)2 (S)1 => (Gal)1 (GlcNAc)1 (S)1. G13074 + H2O <=> G01391 + N-Acetyl-D-glucosamine (R07809, EC 3.2.1.52). Catalysed by hexosaminidase: Hexo1 (122533984), 122534733.
- Alternative to steps 4-5: (Gal)1 (GlcNAc)2 (S)2 => (Gal)1 (GlcNAc)1 (S)1. G13073 + H2O <=> G01391 + N-Acetyl-D-glucosamine 6-sulfate (R07810, EC 3.2.1.52). Catalysed by hexosaminidase: Hexo1, 122534733.

[Further reactions]
- (GalNAc)2 (GlcA)1 (S)2 => DWA-2. G12336 + H2O <=> DWA-2 + N-Acetylgalactosamine 4-sulfate (R07825, EC 3.2.1.35). Catalysed by hyaluronoglucosaminidase: 122530246.
- Hyaluronic acid => (GlcA)2 (GlcNAc)2. Hyaluronic acid + H2O <=> Hyaluronic acid + G00526 (R10905, EC 3.2.1.35). Catalysed by hyaluronoglucosaminidase: 122530246.
- (GlcA)2 (GlcNAc)2 => (GlcA)1 (GlcNAc)2. G00526 + H2O <=> G00711 + D-Glucuronate (R10830, EC 3.2.1.31). Catalysed by beta-glucuronidase: 122528854.
